Organism: Pseudofrankia inefficax. Proteins placed by automatic annotation (unreviewed entries).

Member: beta-ketoacyl-[acyl-carrier-protein] synthase III (EC 2.3.1.180). Genes: fabH (FraEuI1c_1187, E3J181), fabH (FraEuI1c_0123, E3J3K9)
  malonyl-[ACP] + acetyl-CoA + H(+) = 3-oxobutanoyl-[ACP] + CO2 + CoA [RHEA:12080]
Member: beta-ketoacyl-[acyl-carrier-protein] synthase I (EC 2.3.1.41); beta-ketoacyl-[acyl-carrier-protein] synthase II (EC 2.3.1.179). Genes: FraEuI1c_1185 (E3J179)
  a fatty acyl-[ACP] + malonyl-[ACP] + H(+) = a 3-oxoacyl-[ACP] + holo-[ACP] + CO2 [RHEA:22836]
  (9Z)-hexadecenoyl-[ACP] + malonyl-[ACP] + H(+) = 3-oxo-(11Z)-octadecenoyl-[ACP] + holo-[ACP] + CO2 [RHEA:55040]
Other members. Genes: acpP (FraEuI1c_1186, E3J180)

Pathway: fatty acid biosynthesis (lipid metabolism) in Pseudofrankia inefficax.
